One subsystem of 1076744.3 (emmamglass/ProbioticsAndWomensHealth), a genome-scale metabolic model of Allofranklinella schreckenbergeri: 4 reactions and 11 genes.
The model file names no subsystems; reactions are grouped by the subsystem or pathway that their identifiers have in BiGG, VMH, KEGG or MetaCyc, so a group may be only a fragment of its pathway.
The model names genes by KEGG entries, such as sjp:SJA_C1. These are probably homologs, not this organism's own genes.

reaction | equation | compartment | EC | gene rule | PMID
4-Glutathionyl Cyclophosphamide Hydrolase | Aldophosphamide + GSH ⇌ 4-Glutathionyl cyclophosphamide + H2O | cytosol | 2.5.1.18 | sjp:SJA_C1-19860 or nzo:SAMEA4504057_1103 or cthe:Chro_0852 or cste:H3L98_06925 or cser:CCO03_13895 or dji:CH75_17215 or nci:NCTC10296_02298 or acra:BSY15_2003 | -
2-phenyl-1,3-propanediol monocarbamate:NAD+ oxidoreductase | 2-Phenyl-1,3-propanediol monocarbamate + NAD ⇌ 3-Carbamoyl-2-phenylpropionaldehyde + NADH + H+ | cytosol | 1.1.1.1 | pact:CA264_20025 or dac:Daci_2414 or nwe:SAMEA3174300_1348 | -
4-hydroxy-5-phenyltetrahydro-1,3-oxazin-2-one:NAD+ oxidoreductase | 4-Hydroxy-5-phenyltetrahydro-1,3-oxazin-2-one + NAD → 5-Phenyl-1,3-oxazinane-2,4-dione + NADH + H+ | cytosol | 1.1.1.1 | pact:CA264_20025 or dac:Daci_2414 or nwe:SAMEA3174300_1348 | -
alcophosphamide:NAD+ oxidoreductase | NADH + H+ + Aldophosphamide ⇌ Alcophosphamide + NAD | cytosol | 1.1.1.1 | pact:CA264_20025 or dac:Daci_2414 or nwe:SAMEA3174300_1348 | -

Subsystem: Drug metabolism - cytochrome P450